Propanoate degradation in Nostoc commune NIES-4072

Class: Organic acid metabolism. Proteins placed by automatic annotation (unreviewed entries).

Member: aconitate hydratase (EC 4.2.1.3); 2-methylisocitrate dehydratase (EC 4.2.1.99). Genes: NIES4072_23870 (A0A2R5FJ00)
  citrate = D-threo-isocitrate [RHEA:10336]
  (2S,3R)-3-hydroxybutane-1,2,3-tricarboxylate = 2-methyl-cis-aconitate + H2O [RHEA:17941]
